SNARE interactions in vesicular transport - Drosophila yakuba
KEGG pathway dya04130
Organism: Drosophila yakuba (Eukaryotes > Animals > Insects > Diptera)
The steps and any description are KEGG's general ones. This genome's genes are matched to them by orthology.
Class: Genetic Information Processing > Folding, sorting and degradation

[Interactions and regulation (reference wiring, genes placed by orthology)]
- Dyak_Syb/Dyak_GE20941 [VAMP2] activates Dyak_GE27932 [STX1A].
- Dyak_GE15747 [YKT6] activates the complex of Dyak_GE21004 [VTI1]/Dyak_GE25536 [VTI1]/Dyak_GE28488 [VTI1] + Dyak_GE22209 [STX8] + Dyak_GE19759 [STX7].
- Dyak_GE19594 [BET1]/Dyak_GE23077 [BET1] activates the complex of Dyak_GE16642 [SEC22] + Dyak_GE21490 [GOSR2] + Dyak_GE21453 [STX5].
- Dyak_GE16642 [SEC22] activates the complex of Dyak_GE24133 [SEC20] + Dyak_GE21260 [USE1] + Dyak_Syx18.

[Genes]
- Dyak_Syx18 (Dyak_GE10788): Syx18 [K08492]
- Dyak_GE11526: uncharacterized protein [K08509]
- Dyak_GE12858: uncharacterized protein, isoform A [K08498]
- Dyak_GE15352: uncharacterized protein [K08489]
- Dyak_GE15747: uncharacterized protein [K08516]
- Dyak_GE16642: uncharacterized protein [K08517]
- Dyak_GE19594: uncharacterized protein [K08504]
- Dyak_GE19759: uncharacterized protein, isoform A [K08488]
- Dyak_GE20941: uncharacterized protein, isoform C [K13504]
- Dyak_GE21004: uncharacterized protein [K08493]
- Dyak_GE21260: uncharacterized protein [K08507]
- Dyak_GE21445: uncharacterized protein [K08491]
- Dyak_GE21453: uncharacterized protein, isoform A [K08490]
- Dyak_GE21490: uncharacterized protein [K08496]
- Dyak_Syb (Dyak_GE21677): Syb, isoform C [K13504]
- Dyak_GE22017: uncharacterized protein [K08515]
- Dyak_GE22209: uncharacterized protein [K08501]
- Dyak_GE23077: uncharacterized protein [K08504]
- Dyak_GE24133: uncharacterized protein [K08497]
- Dyak_GE25536: uncharacterized protein [K08493]
- Dyak_GE25547: uncharacterized protein, isoform A [K08495]
- Dyak_GE27932: uncharacterized protein, isoform A [K04560]
- Dyak_GE28488: uncharacterized protein [K08493]
